DTDP-L-rhamnose biosynthesis in Marinobacter pelagius

Class: Carbohydrate biosynthesis. Proteins placed by automatic annotation (unreviewed entries).

Member: dTDP-4-dehydrorhamnose 3,5-epimerase (EC 5.1.3.13). Genes: SAMN04487961_1402 (A0A1I4U239)
  dTDP-4-dehydro-6-deoxy-alpha-D-glucose = dTDP-4-dehydro-beta-L-rhamnose [RHEA:16969]
Member: dTDP-4-dehydrorhamnose reductase (EC 1.1.1.133). Genes: SAMN04487961_1404 (A0A1I4U223), SAMN04487961_2879 (A0A1I4YCT1)
  dTDP-beta-L-rhamnose + NADP(+) = dTDP-4-dehydro-beta-L-rhamnose + NADPH + H(+) [RHEA:21796]
